MapMan bin: Lipid metabolism > glycerolipid biosynthesis > phosphatidylglycerol
Species: Digitaria exilis
Database: MapMan bin assignment (PLAZA 5.0)
Identifier: 5.2.7
Parent bin: Lipid metabolism > glycerolipid biosynthesis
Child terms with annotated genes: Lipid metabolism > glycerolipid biosynthesis > phosphatidylglycerol > CDP-diacylglycerol synthase (4); Lipid metabolism > glycerolipid biosynthesis > phosphatidylglycerol > phosphatidylglycerophosphate synthase (PGPS) (1); Lipid metabolism > glycerolipid biosynthesis > phosphatidylglycerol > phosphatidylglycerophosphate phosphatase (PGPP) (4); Lipid metabolism > glycerolipid biosynthesis > phosphatidylglycerol > phosphatidylglycerophosphate phosphatase (PTPMT) (6)

Lipid metabolism > glycerolipid biosynthesis > phosphatidylglycerol > CDP-diacylglycerol synthase (4):
Dexi5A01G0027520, Dexi2B01G0013870, Dexi2A01G0014860, Dexi5B01G0027730

Lipid metabolism > glycerolipid biosynthesis > phosphatidylglycerol > phosphatidylglycerophosphate synthase (PGPS) (1):
Dexi9B01G0038110

Lipid metabolism > glycerolipid biosynthesis > phosphatidylglycerol > phosphatidylglycerophosphate phosphatase (PGPP) (4):
- Dexi1A01G0006530
- Dexi1B01G0006180
- Dexi5A01G0029700
- Dexi5B01G0029880

Lipid metabolism > glycerolipid biosynthesis > phosphatidylglycerol > phosphatidylglycerophosphate phosphatase (PTPMT) (6):
Dexi3A01G0018460, Dexi3B01G0018930, Dexi5A01G0026350, Dexi5B01G0026610, Dexi9A01G0028900, Dexi9B01G0027770
